Fatty acid beta-oxidation in Collybiopsis confluens

Class: Lipid metabolism. Proteins placed by automatic annotation (unreviewed entries).

Other members. Genes: D9757_014846 (A0A8H5CA52), D9757_003095 (A0A8H5HWU2)
